acyl carrier protein metabolism

Organism: Eutrema salsugineum
Source: EsalsugineumCyc enzyme list, placed on PMN pathways by enzyme name (computationally predicted pathway/genome database)

Identifier: PWY-6012
Synonyms: [acp] metabolism; ACP metabolism
Pathway class: Protein Modification
Evidence in the reference record: experimental

Summary (from the reference record of this pathway):
All polyketide synthases, fatty-acid synthases and non-ribosomal peptide synthases require post-translational modification of their constituent acyl-carrier-protein (ACP) domains to become catalytically active. The inactive apo-proteins are converted into their active holo-forms by transfer of the 4'-phosphopantetheine moiety of coenzyme A to the side chain hydroxy group of a conserved serine residue in each ACP domain. The human 4'-phosphopantetheinyl transferase enzyme can activate both the ACP domain of the human cytosolic multifunctional fatty acid synthase and that associated with human mitochondria as well as peptidyl-carrier and acyl-carrier proteins from prokaryotes [PMID 12815048]. In yeast, on the other hand, three different enzymes catalyze the activation of different ACP proteins. Removal of the 4-phosphopantetheinyl moiety from holo-ACP is carried out by EC 3.1.4.14, acyl carrier protein phosphodiesterase. The enzyme from E. coli has been characterized, and found not to be essential for growth. Its physiological role of is unknown [PMID 16107329].

Reactions in order:
1. all holo-acyl carrier proteins + H2O => 4'-phosphopantetheine + all apo-acyl carrier proteins + H+ (EC 3.1.4.14; 3.1.4.14-RXN)
   no enzyme is linked to this step in the database
   follows step 2
2. all apo-acyl carrier proteins + coenzyme A => adenosine 3',5'-bisphosphate + all holo-acyl carrier proteins + H+ (EC 2.7.8.7; HOLO-ACP-SYNTH-RXN)
   enzyme: holo-[acyl-carrier-protein] synthase, encoded by THHALV10027990M.G, THHALV10021266M.G, THHALV10028078M.G, THHALV10028182M.G, THHALV10018973M.G, THHALV10023229M.G

Genes (6): THHALV10027990M.G, THHALV10021266M.G, THHALV10028078M.G, THHALV10028182M.G, THHALV10018973M.G, THHALV10023229M.G
